Fatty acid biosynthesis in Corynebacterium sanguinis
Subsystem of 570374.3 (emmamglass/ProbioticsAndWomensHealth), a genome-scale metabolic model of Corynebacterium sanguinis. It holds 34 reactions and 13 genes.
The model file names no subsystems; reactions are grouped by the subsystem or pathway that their identifiers have in BiGG, VMH, KEGG or MetaCyc, so a group may be only a fragment of its pathway.
The model names genes by KEGG entries, such as abas:ACPOL_0609. These are probably homologs, not this organism's own genes.

1. (3R)-3-Hydroxypalmitoyl-[acyl-carrier-protein]:NADP+ oxidoreductase (rxn31257_c), EC 1.1.1.100, 2.3.1.85, 2.3.1.86
   R-3-hydroxypalmitoyl-acyl-carrierprotein- + NADP + 2 H+ <-> 3-oxohexadecanoyl-acp + NADPH  (cytosol)
   Genes: abas:ACPOL_0609 or csan:E3227_07345 or cdx:CDES_11295 or csan:E3227_01635

2. 3-oxoacyl-[acyl-carrier-protein] synthase (rxn31276_c), EC 2.3.1.179, 2.3.1.180, 2.3.1.41
   Myristoyl-ACP + Malonyl-acyl-carrierprotein- <-> CO2 + 3-oxohexadecanoyl-acp + ACP  (cytosol)
   Genes: cdx:CDES_11295 or csan:E3227_01635 or fjo:Fjoh_4313

3. Acetoacetyl-[Acyl-Carrier Protein] Synthase (rxn37965_c), EC 2.3.1.179, 2.3.1.180, 2.3.1.41
   Acetyl-ACP + Malonyl-acyl-carrierprotein- <-> CO2 + Acetoacetyl-ACP + ACP  (cytosol)
   Genes: cdx:CDES_11295 or csan:E3227_01635 or fjo:Fjoh_4313

4. (3R)-3-Hydroxybutanoyl-[acyl-carrier protein]:NADP+ oxidoreductase (rxn31254_c), EC 1.1.1.100, 2.3.1.85, 2.3.1.86
   (R)-3-Hydroxybutanoyl-[acyl-carrier protein] + NADP <-> Acetoacetyl-ACP + NADPH  (cytosol)
   Genes: abas:ACPOL_0609 or csan:E3227_07345 or cdx:CDES_11295 or csan:E3227_01635

5. 3-Oxoacyl-[Acyl-Carrier-Protein] Synthase Homolog (rxn30096_c), EC 2.3.1.-, 2.3.1.179, 2.3.1.41
   hexadecanoyl-acp + H+ + Malonyl-acyl-carrierprotein- <-> 3-Oxostearoyl-[acp] + CO2 + ACP  (cytosol)
   Genes: cdx:CDES_11295 or csan:E3227_01635 or fjo:Fjoh_4313

6. Beta-Ketoacyl-Acp Synthetase (rxn38490_c), EC 2.3.1.179, 2.3.1.180, 2.3.1.41
   Dodecanoyl-ACP + Malonyl-acyl-carrierprotein- <-> CO2 + 3-oxotetradecanoyl-acp + ACP  (cytosol)
   Genes: cdx:CDES_11295 or csan:E3227_01635 or fjo:Fjoh_4313

7. 3-Oxo-Meristoyl-[Acyl-Carrier Protein] Reductase (rxn38492_c), EC 1.1.1.100, 2.3.1.85, 2.3.1.86
   HMA + NADP <-> 3-oxotetradecanoyl-acp + NADPH  (cytosol)
   Genes: abas:ACPOL_0609 or csan:E3227_07345 or cdx:CDES_11295 or csan:E3227_01635

8. 3-oxo-dodecanoyl-[acyl-carrier protein] synthase (rxn38487_c), EC 2.3.1.179, 2.3.1.180, 2.3.1.41
   Decanoyl-ACP + Malonyl-acyl-carrierprotein- <-> CO2 + 3-oxododecanoyl-acp + ACP  (cytosol)
   Genes: cdx:CDES_11295 or csan:E3227_01635 or fjo:Fjoh_4313

9. 3-Oxo-Dodecanoyl-[Acyl-Carrier Protein] Reductase (rxn38489_c), EC 1.1.1.100, 2.3.1.85, 2.3.1.86
   D-3-Hydroxydodecanoyl-[acp] + NADP <-> 3-oxododecanoyl-acp + NADPH  (cytosol)
   Genes: abas:ACPOL_0609 or csan:E3227_07345 or cdx:CDES_11295 or csan:E3227_01635

10. FabD (rxn30156_c), EC 2.3.1.39, 2.3.1.85, 2.3.1.86
   H+ + Malonyl-CoA + ACP <-> CoA + Malonyl-acyl-carrierprotein-  (cytosol)
   Genes: cdx:CDES_11295 or csan:E3227_01635

11. 3-oxo-decanoyl-[acyl-carrier protein] synthase (rxn38486_c), EC 2.3.1.179, 2.3.1.180, 2.3.1.41
   Octanoyl-ACP + Malonyl-acyl-carrierprotein- <-> CO2 + 3-oxodecanoyl-acp + ACP  (cytosol)
   Genes: cdx:CDES_11295 or csan:E3227_01635 or fjo:Fjoh_4313

12. (3R)-3-Hydroxydecanoyl-[acyl-carrier-protein]:NADP+ oxidoreductase (rxn31255_c), EC 1.1.1.100, 2.3.1.85, 2.3.1.86
   (R)-3-Hydroxydecanoyl-[acyl-carrier protein] + NADP <-> 3-oxodecanoyl-acp + NADPH + H+  (cytosol)
   Genes: abas:ACPOL_0609 or csan:E3227_07345 or cdx:CDES_11295 or csan:E3227_01635

13. 3-oxoacyl-[acyl-carrier-protein] synthase III, beta-ketoacyl-ACP synthase III / 3-ketoacyl-acyl carrier protein synthase III (KAS III) (rxn31225_c), EC 2.3.1.179, 2.3.1.180, 2.3.1.38
   Acetyl-CoA + ACP <-> CoA + Acetyl-ACP  (cytosol)
   Genes: cdx:CDES_11295 or csan:E3227_01635

14. 3-oxo-hexanoyl-[acyl-carrier protein] synthase (rxn38482_c), EC 2.3.1.179, 2.3.1.180, 2.3.1.41
   Butyryl-ACP + Malonyl-acyl-carrierprotein- <-> CO2 + 3-Oxohexanoyl-[acp] + ACP  (cytosol)
   Genes: cdx:CDES_11295 or csan:E3227_01635 or fjo:Fjoh_4313

15. 3-Hydroxyhexanoyl-[Acyl-Carrier Protein] Reductase (rxn38484_c), EC 1.1.1.100, 2.3.1.85, 2.3.1.86
   D-3-Hydroxyhexanoyl-[acp] + NADP <-> 3-Oxohexanoyl-[acp] + NADPH  (cytosol)
   Genes: abas:ACPOL_0609 or csan:E3227_07345 or cdx:CDES_11295 or csan:E3227_01635

16. 3-oxo-octanoyl-[acyl-carrier protein] synthase (rxn38485_c), EC 2.3.1.179, 2.3.1.180, 2.3.1.41
   H+ + Hexanoyl-ACP + Malonyl-acyl-carrierprotein- <-> CO2 + 3-oxooctanoyl-acp + ACP  (cytosol)
   Genes: cdx:CDES_11295 or csan:E3227_01635 or fjo:Fjoh_4313

17. (3R)-3-Hydroxyoctanoyl-[acyl-carrier-protein]:NADP+ oxidoreductase (rxn31256_c), EC 1.1.1.100, 2.3.1.85, 2.3.1.86
   (R)-3-Hydroxyoctanoyl-[acyl-carrier protein] + NADP <-> 3-oxooctanoyl-acp + NADPH + H+  (cytosol)
   Genes: abas:ACPOL_0609 or csan:E3227_07345 or cdx:CDES_11295 or csan:E3227_01635

18. Oleoyl-[acyl-carrier-protein] hydrolase (rxn06033_c), EC 2.3.1.85, 3.1.2.14
   H2O + hexadecanoyl-acp <-> Palmitate + ACP  (cytosol)

19. Acyl-Coenzyme A Ligase (rxn37337_c), EC 6.2.1.3
   CoA + Palmitate + ATP -> PPi + AMP + H+ + Palmitoyl-CoA  (cytosol)
   Genes: brk:CWS35_13805 or csan:E3227_06925 or csan:E3227_02870 or csan:E3227_02860 or csan:E3227_02865 or mmai:sS8_3185 or kbs:EPA93_40705

20. ACCOACr (rxn38011_c), EC 6.4.1.2
   ATP + Acetyl-CoA + H2CO3 -> ADP + Phosphate + H+ + Malonyl-CoA  (cytosol)
   Genes: csan:E3227_01780

21. Trans Dodec-2-Enoyl-[Acp] Reductase (rxn25749_c), EC 1.3.1.9, 2.3.1.86
   NAD + Dodecanoyl-ACP <-> (2E)-Dodecenoyl-[acp] + NADH + 2 H+  (cytosol)
   Genes: cdx:CDES_11295 or csan:E3227_01635

22. Fatty-Acid Synthase (rxn31325_c), EC 2.3.1.85, 2.3.1.86, 4.2.1.58
   D-3-Hydroxydodecanoyl-[acp] <-> H2O + (2E)-Dodecenoyl-[acp]  (cytosol)
   Genes: cdx:CDES_11295 or csan:E3227_01635

23. 2enoyl-acp reductase (c10:0) (rxn31272_c), EC 1.3.1.9, 2.3.1.86
   Decanoyl-ACP + NAD <-> (2E)-Decenoyl-[acp] + NADH + 2 H+  (cytosol)
   Genes: cdx:CDES_11295 or csan:E3227_01635

24. Fatty-Acid Synthase (rxn31324_c), EC 2.3.1.85, 2.3.1.86, 4.2.1.58
   (R)-3-Hydroxydecanoyl-[acyl-carrier protein] <-> H2O + H+ + (2E)-Decenoyl-[acp]  (cytosol)
   Genes: cdx:CDES_11295 or csan:E3227_01635

25. Fatty-Acid Synthase (rxn31323_c), EC 2.3.1.85, 2.3.1.86, 4.2.1.58
   (R)-3-Hydroxyoctanoyl-[acyl-carrier protein] <-> (2E)-Octenoyl-[acp] + H2O  (cytosol)
   Genes: cdx:CDES_11295 or csan:E3227_01635

26. Trans Oct-2-Enoyl-[Acp] Reductase (rxn25746_c), EC 1.3.1.9, 2.3.1.86
   NAD + Octanoyl-ACP <-> NADH + H+ + (2E)-Octenoyl-[acp]  (cytosol)
   Genes: cdx:CDES_11295 or csan:E3227_01635

27. Fatty-Acid Synthase (rxn31326_c), EC 2.3.1.85, 2.3.1.86, 4.2.1.59
   HMA <-> (2E)-Tetradecenoyl-[acp] + H2O  (cytosol)
   Genes: cdx:CDES_11295 or csan:E3227_01635

28. C-acyltransferase(decarboxylating, oxoacyl- and enoyl-reducing) (rxn31275_c), EC 1.3.1.9, 2.3.1.86
   NAD + Myristoyl-ACP <-> NADH + 2 H+ + (2E)-Tetradecenoyl-[acp]  (cytosol)
   Genes: cdx:CDES_11295 or csan:E3227_01635

29. 2enoyl-acp reductase (c16:0) (rxn31277_c), EC 1.3.1.9, 2.3.1.86
   NAD + hexadecanoyl-acp <-> (2E)-Hexadecenoyl-[acp] + NADH + H+  (cytosol)
   Genes: cdx:CDES_11295 or csan:E3227_01635

30. Fatty-Acid Synthase (rxn31327_c), EC 2.3.1.85, 2.3.1.86, 4.2.1.61
   2 H+ + R-3-hydroxypalmitoyl-acyl-carrierprotein- <-> H2O + (2E)-Hexadecenoyl-[acp]  (cytosol)
   Genes: cdx:CDES_11295 or csan:E3227_01635

31. Trans Hex-2-Enoyl-[Acp]-Reductase (rxn25745_c), EC 1.3.1.9, 2.3.1.86
   Hexanoyl-ACP + NAD <-> (2E)-Hexenoyl-[acp] + NADH + H+  (cytosol)
   Genes: cdx:CDES_11295 or csan:E3227_01635

32. Fatty-Acid Synthase (rxn31322_c), EC 2.3.1.85, 2.3.1.86, 4.2.1.58
   D-3-Hydroxyhexanoyl-[acp] <-> H2O + (2E)-Hexenoyl-[acp]  (cytosol)
   Genes: cdx:CDES_11295 or csan:E3227_01635

33. 2enoyl-acp reductase (c4:0) (rxn31253_c), EC 1.3.1.9, 2.3.1.86
   Butyryl-ACP + NAD <-> But-2-enoyl-[acyl-carrier protein] + NADH + 2 H+  (cytosol)
   Genes: cdx:CDES_11295 or csan:E3227_01635

34. Crotonoyl-[Acyl-Carrier-Protein] Hydratase (rxn31321_c), EC 4.2.1.58
   (R)-3-Hydroxybutanoyl-[acyl-carrier protein] <-> H2O + But-2-enoyl-[acyl-carrier protein]  (cytosol)
   Genes: cdx:CDES_11295 or csan:E3227_01635

Genes: brk:CWS35_13805, csan:E3227_06925, csan:E3227_02870, csan:E3227_02860, csan:E3227_02865, mmai:sS8_3185, kbs:EPA93_40705, abas:ACPOL_0609, csan:E3227_07345, cdx:CDES_11295, csan:E3227_01635, csan:E3227_01780, fjo:Fjoh_4313